beta-Alanine metabolism - Streptomyces explomaris
KEGG pathway sexp00410
Organism: Streptomyces explomaris (Prokaryotes > Bacteria > Actinomycetota > Streptomyces)
Genes are placed on KEGG's reference pathway by orthology. The organism may not use every step.
Only part of this genome's gene assignments is listed here.
Class: Metabolism > Metabolism of other amino acids

Reactions
  Propenoyl-CoA <=> 3-Hydroxypropionyl-CoA. 3-Hydroxypropionyl-CoA <=> Propenoyl-CoA + H2O (R03045, EC 4.2.1.17). Catalysed by 3-hydroxyacyl-CoA dehydrogenase / enoyl-CoA hydratase / 3-hydroxybutyryl-CoA epimerase: SLV14_001287.
  beta-Alanine <=> 3-Oxopropanoate. beta-Alanine + 2-Oxoglutarate <=> 3-Oxopropanoate + L-Glutamate (R00908, EC 2.6.1.19). Catalysed by 4-aminobutyrate aminotransferase / (S)-3-amino-2-methylpropionate transaminase / 5-aminovalerate transaminase: gabT (SLV14_002185).
  beta-Alanine => Pantothenate. ATP + (R)-Pantoate + beta-Alanine <=> AMP + Diphosphate + Pantothenate (R02473, EC 6.3.2.1). Catalysed by pantoate--beta-alanine ligase: panC (SLV14_003413).
  L-Aspartate => beta-Alanine. L-Aspartate <=> beta-Alanine + CO2 (R00489, EC 4.1.1.15). Catalysed by glutamate decarboxylase: SLV14_003447.
  5,6-Dihydrouracil <=> 3-Ureidopropionate. 5,6-Dihydrouracil + H2O <=> 3-Ureidopropionate (R02269, EC 3.5.2.2). Catalysed by dihydropyrimidinase: hydA (SLV14_001445).
  1,3-Diaminopropane => 3-Aminopropanal. 1,3-Diaminopropane + Oxygen + H2O <=> 3-Aminopropanal + Ammonia + Hydrogen peroxide (R03139, EC 1.4.3.21). Catalysed by primary-amine oxidase: SLV14_001843.
